A KEGG organism pathway
Organism: Novosphingobium aromaticivorans (Prokaryotes > Bacteria > Alphaproteobacteria > Novosphingobium)
Genes are placed on KEGG's reference pathway by orthology. The organism may not use every step.

Reactions:
- 4'-Hydroxyacetophenone => 4-Hydroxyphenyl acetate. 4'-Hydroxyacetophenone + NADPH + H+ + Oxygen <=> 4-Hydroxyphenyl acetate + NADP+ + H2O (R06892, EC 1.14.13.84). Catalysed by 4-hydroxyacetophenone monooxygenase: Saro_2452.
- 4-Hydroxyphenacyl alcohol => 4-Hydroxybenzoate. 4-Hydroxyphenacyl alcohol + Oxygen <=> 4-Hydroxybenzoate + Formate (R01305, EC 1.13.11.41). Catalysed by 2,4'-dihydroxyacetophenone dioxygenase: Saro_1869, Saro_1870, Saro_1871.

Name of this pathway: Bisphenol degradation - Novosphingobium aromaticivorans
KEGG pathway nar00363
Class: Metabolism > Xenobiotics biodegradation and metabolism
